A KEGG organism pathway
Organism: Shigella boydii CDC 3083-94 (serotype 18) (Prokaryotes > Bacteria > Enterobacteria > Shigella)
Genes are placed on KEGG's reference pathway by orthology. The organism may not use every step.

Interactions and regulation (reference wiring, genes placed by orthology):
  C18G peptide activates phoQ.
  phoQ activates phoP.
  phoP induces expression of arnA, SbBS512_E2632 [arnD], arnT and SbBS512_E2634 [arnE].
  sapA binds sapB.
  sapD binds sapB.
  sapF binds sapC.
  cutF activates cpxA.
  cpxA activates cpxR.
  cpxR induces expression of amiA/amiB/amiC, SbBS512_E2210 [ldtA_B_C_E], degP, dsbA, ppiA and marA.
  marA induces expression of acrA, acrB and tolC.
  acrA binds acrB.
  The complex of acrA + acrB binds tolC.
  lpxA activates KDO2-lipid A.

Genes:
  phoQ (SbBS512_E1307): sensor histidine kinase PhoQ [K07637; EC 2.7.13.3]
  phoP (SbBS512_E1308): DNA-binding response regulator PhoP [K07660]
  SbBS512_E3983: membrane-associated sulfatase [K12975; EC 2.7.8.42]
  arnA (SbBS512_E2631): bifunctional polymyxin resistance arnA protein [K10011; EC 2.1.2.13, 1.1.1.305]
  SbBS512_E2632: polysaccharide deacetylase domain protein [K13014; EC 3.5.1.-]
  arnT (SbBS512_E2633): undecaprenyl phosphate-alpha-4-amino-4-deoxy-L-arabinose arabinosyl transferase [K07264; EC 2.4.2.43]
  SbBS512_E2634: multidrug resistance protein, SMR family [K12962]
  sapA (SbBS512_E1530): peptide ABC transporter, periplasmic peptide-binding protein [K19226]
  sapB (SbBS512_E1529): peptide ABC transporter, permease protein SapB [K19227]
  sapC (SbBS512_E1528): peptide ABC transporter, permease protein SapC [K19228]
  sapD (SbBS512_E1527): peptide ABC transporter, ATP-binding protein SapD [K19229]
  sapF (SbBS512_E1526): peptide ABC transporter, ATP-binding protein SapF [K19230]
  cutF (SbBS512_E0186): copper homeostasis protein CutF [K06079]
  cpxA (SbBS512_E4391): sensor histidine kinase CpxA [K07640; EC 2.7.13.3]
  cpxR (SbBS512_E4392): transcriptional regulatory protein CpxR [K07662]
  amiA (SbBS512_E2807): N-acetylmuramoyl-L-alanine amidase [K01448; EC 3.5.1.28]
  amiB (SbBS512_E4700): N-acetylmuramoyl-L-alanine amidase AmiB [K01448; EC 3.5.1.28]
  amiC (SbBS512_E3045): N-acetylmuramoyl-L-alanine amidase AmiC [K01448; EC 3.5.1.28]
  SbBS512_E2210: LysM domain/ErfK/YbiS/YcfS/YnhG family protein [K19236]
  degP (SbBS512_E0154): protease Do [K04771; EC 3.4.21.107]
  dsbA (SbBS512_E4332): thiol:disulfide interchange protein DsbA [K03673; EC 1.8.4.15]
  ppiA (SbBS512_E3738): peptidyl-prolyl cis-trans isomerase A [K03767; EC 5.2.1.8]
  marA (SbBS512_E1674): multiple antibiotic resistance protein MarA [K13632]
  acrA (SbBS512_E0395): acriflavine resistance protein A [K03585]
  acrB (SbBS512_E0394): acriflavine resistance protein B [K18138]
  tolC (SbBS512_E3468): outer membrane protein TolC [K12340]
  lpxA (SbBS512_E0174): acyl-[acyl-carrier-protein]-UDP-N-acetylglucosamine O-acyltransferase [K00677; EC 2.3.1.129]

Name of this pathway: Cationic antimicrobial peptide (CAMP) resistance - Shigella boydii CDC 3083-94 (serotype 18)
KEGG pathway sbc01503
Class: Human Diseases > Drug resistance: antimicrobial
